Protein lipoylation via exogenous pathway in Neolentinus lepideus HHB14362 ss-1

Class: Protein modification. Proteins placed by automatic annotation (unreviewed entries).

Sub-pathway: protein N(6)-(lipoyl)lysine from lipoate
Step 1 of 2: lipoate--protein ligase (EC 6.3.1.20). Genes: NEOLEDRAFT_593964 (A0A165V976)
  L-lysyl-[lipoyl-carrier protein] + (R)-lipoate + ATP = N(6)-[(R)-lipoyl]-L-lysyl-[lipoyl-carrier protein] + AMP + diphosphate + H(+) [RHEA:49288]
